# Vesicle trafficking > post-Golgi trafficking > target membrane fusion > membrane fusion complexes > R-type SNARE longin components > SEC22-group component

Organism: Vaccinium macrocarpon
Source: MapMan bin assignment (PLAZA 5.0)

Genes assigned to this bin (3):
- vmacro22023
- vmacro15061
- vmacro09839

Identifier: 22.3.5.1.5.3
Parent bin: Vesicle trafficking > post-Golgi trafficking > target membrane fusion > membrane fusion complexes > R-type SNARE longin components
